A KEGG organism pathway
Organism: Panthera leo (lion) (Eukaryotes > Animals > Mammals > Carnivora)
The steps and any description are KEGG's general ones. This genome's genes are matched to them by orthology.

## Reaction sequence 1
Step 1: Propanoyl-CoA => (S)-Methylmalonyl-CoA. ATP + Propanoyl-CoA + HCO3- <=> ADP + Orthophosphate + (S)-Methylmalonyl-CoA (R01859, EC 6.4.1.3). Catalysed by propionyl-CoA carboxylase alpha subunit: PCCA (122214501); propionyl-CoA carboxylase beta subunit: PCCB (122230021).
Step 2: (S)-Methylmalonyl-CoA => (R)-Methylmalonyl-CoA. (R)-Methylmalonyl-CoA <=> (S)-Methylmalonyl-CoA (R02765, EC 5.1.99.1). Catalysed by methylmalonyl-CoA/ethylmalonyl-CoA epimerase: MCEE (122221707).
Step 3: (R)-Methylmalonyl-CoA <=> Succinyl-CoA (R00833, EC 5.4.99.2). Catalysed by methylmalonyl-CoA mutase: MMUT (122220002).

## Reaction sequence 2 (genes listed for only part of it)
Step 1: D-Ribulose 1,5-bisphosphate => 2-Phosphoglycolate + 3-Phospho-D-glycerate. Reaction R03140. No gene is listed for this step.
Step 2: 2-Phosphoglycolate => Glycolate. 2-Phosphoglycolate + H2O <=> Glycolate + Orthophosphate (R01334, EC 3.1.3.18). Catalysed by phosphoglycolate phosphatase: PGP (122210100).
Step 3: Glycolate + Oxygen <=> Glyoxylate + Hydrogen peroxide (R00475, EC 1.1.3.15). Catalysed by (S)-2-hydroxy-acid oxidase: HAO1 (122214957), HAO2 (122227443).
Step 4: Hydrogen peroxide => Oxygen. 2 Hydrogen peroxide <=> Oxygen + 2 H2O (R00009, EC 1.11.1.6). Catalysed by catalase: CAT (122199436).
Step 5: From the product of step 3: Glyoxylate + L-Glutamate => 2-Oxoglutarate + Glycine. Glycine + 2-Oxoglutarate <=> Glyoxylate + L-Glutamate (R00372, EC 2.6.1.44). Catalysed by alanine-glyoxylate transaminase / (R)-3-amino-2-methylpropionate-pyruvate transaminase: AGXT2 (122198498); alanine-glyoxylate transaminase / serine-glyoxylate transaminase / serine-pyruvate transaminase: AGXT (122228491).
* Alternative to step 5: Glyoxylate => Glycine. L-Alanine + Glyoxylate <=> Pyruvate + Glycine (R00369, EC 2.6.1.44). Catalysed by alanine-glyoxylate transaminase / (R)-3-amino-2-methylpropionate-pyruvate transaminase: AGXT2; alanine-glyoxylate transaminase / serine-glyoxylate transaminase / serine-pyruvate transaminase: AGXT.
Step 6: Glycine => L-Serine. 5,10-Methylenetetrahydrofolate + Glycine + H2O <=> Tetrahydrofolate + L-Serine (R00945, EC 2.1.2.1). Catalysed by glycine hydroxymethyltransferase: SHMT1 (122206556), SHMT2 (122224728).
Step 7: L-Serine + Glyoxylate <=> Hydroxypyruvate + Glycine (R00588, EC 2.6.1.45). Catalysed by alanine-glyoxylate transaminase / serine-glyoxylate transaminase / serine-pyruvate transaminase: AGXT.
Step 8: Hydroxypyruvate => D-Glycerate. D-Glycerate + NAD+ <=> Hydroxypyruvate + NADH + H+ (R01388, EC 1.1.1.81). Catalysed by glyoxylate/hydroxypyruvate reductase: GRHPR (122204848). Alternatively: D-Glycerate + NADP+ <=> Hydroxypyruvate + NADPH + H+ (R01392, EC 1.1.1.79, 1.1.1.81). Catalysed by glyoxylate/hydroxypyruvate reductase: GRHPR.
Step 9: D-Glycerate => 3-Phospho-D-glycerate. Reaction R01514. No gene is listed for this step.
Step 10: From the product of step 7: Glycine => Ammonia. Glycine + Tetrahydrofolate + NAD+ <=> 5,10-Methylenetetrahydrofolate + Ammonia + CO2 + NADH + H+ (R01221, EC 1.4.1.27). Catalysed by glycine cleavage system P protein (glycine dehydrogenase): GLDC (122205283); dihydrolipoyl dehydrogenase: DLD (122206182); glycine cleavage system T protein (aminomethyltransferase): AMT (122214343).

## Reaction sequence 3 (genes listed for only part of it)
Step 1: Acetyl-CoA + Oxaloacetate <=> Citrate. Citrate + CoA <=> Acetyl-CoA + H2O + Oxaloacetate (R00351, EC 2.3.3.1). Catalysed by citrate synthase: CS (122224699).
Step 2: Citrate <=> cis-Aconitate. Citrate <=> cis-Aconitate + H2O (R01325, EC 4.2.1.3). Catalysed by aconitate hydratase: ACO1 (122205241), ACO2 (122225177).
Step 3: cis-Aconitate <=> Isocitrate. Isocitrate <=> cis-Aconitate + H2O (R01900, EC 4.2.1.3). Catalysed by aconitate hydratase: ACO1, ACO2.
Step 4: Isocitrate => Glyoxylate. Reaction R00479. No gene is listed for this step.
Step 5: Acetyl-CoA + Glyoxylate => (S)-Malate. Reaction R00472 or R00473 then R10612. No gene is listed for this step.
Step 6: (S)-Malate <=> Oxaloacetate. (S)-Malate + NAD+ <=> Oxaloacetate + NADH + H+ (R00342, EC 1.1.1.37). Catalysed by malate dehydrogenase: MDH1 (122216113); malate dehydrogenase: MDH2 (122209616).

## Further reactions
* Acetyl-CoA => Acetoacetyl-CoA. 2 Acetyl-CoA <=> CoA + Acetoacetyl-CoA (R00238, EC 2.3.1.9). Catalysed by acetyl-CoA C-acetyltransferase: ACAT1 (122200057), ACAT2 (122220561).
* (2S)-Ethylmalonyl-CoA <=> (2R)-Ethylmalonyl-CoA (R09979, EC 5.1.99.1). Catalysed by methylmalonyl-CoA/ethylmalonyl-CoA epimerase: MCEE.
* Glycolate <=> Glyoxylate. Glycolate + NADP+ <=> Glyoxylate + NADPH + H+ (R00465, EC 1.1.1.79). Catalysed by glyoxylate/hydroxypyruvate reductase: GRHPR.
* L-Glutamate => L-Glutamine. ATP + L-Glutamate + Ammonia <=> ADP + Orthophosphate + L-Glutamine (R00253, EC 6.3.1.2). Catalysed by glutamine synthetase: 122211249, GLUL (122211577).
* Hydroxypyruvate <=> 2-Hydroxy-3-oxopropanoate (R01394, EC 5.3.1.22). Catalysed by hydroxypyruvate isomerase: HYI (122226837).
* D-Glycerate => 2-Phospho-D-glycerate. D-Glycerate + ATP <=> 2-Phospho-D-glycerate + ADP (R08572, EC 2.7.1.165). Catalysed by glycerate 2-kinase: GLYCTK (122214429).
* Acetate => Acetyl-CoA. ATP + Acetate + CoA <=> AMP + Diphosphate + Acetyl-CoA (R00235, EC 6.2.1.1). Catalysed by acetyl-CoA synthetase: ACSS2 (122215627), ACSS1 (122215886).
* 4-Hydroxy-2-oxoglutarate <=> Pyruvate + Glyoxylate (R00470, EC 4.1.3.16). Catalysed by 4-hydroxy-2-oxoglutarate aldolase: HOGA1 (122202319).
* N-Formylderivatives => Formate. L-Formylkynurenine + H2O <=> Formate + L-Kynurenine (R01959, EC 3.5.1.9). Catalysed by arylformamidase: AFMID (122206581).

This pathway is Glyoxylate and dicarboxylate metabolism - Panthera leo (lion).
KEGG pathway plez00630
Class: Metabolism > Carbohydrate metabolism

## Modules complete in this genome
* Propanoyl-CoA metabolism, propanoyl-CoA => succinyl-CoA (M00741)
* Glycine cleavage system (M00621)
